Organism: Tripterygium wilfordii
Source: MapMan bin assignment (PLAZA 5.0)

Photosystem II (124):
TWI77G0763, TWI63G0502, TWI36G1766, TWI56G1425, TWI32G0061, TWI59G0367, TWI38G0625, TWI73G0118, TWI15G0528, TWI38G0568, TWI75G1330, TWI73G0754, TWI23G0148, TWI36G0222, TWI63G0733, TWI38G1297, TWI09G1002, TWI23G1254, TWI38G0712, TWI73G0224, TWI12G1406, TWI36G0925, TWI23G0092, TWI56G1110, TWI34G1192,
TWI75G0001, TWI81G0140, TWI38G0860, TWI75G1071, TWI53G1226, TWI38G0662, TWI32G0190, TWI18G1016, TWI53G0315, TWI31G1069, TWI34G1904, TWI34G0238, TWI15G0569, TWI14G0688, TWI18G0947, TWI34G1827, TWI18G0700, TWI74G0153, TWI59G0029, TWI18G1118, TWI36G0201, TWI60G0438, TWI39G0649, TWI34G1850, TWI14G0570,
TWI34G1215, TWI23G1330, TWI38G1250, TWI14G0473, TWI34G0058, TWI31G0942, TWI14G0595, TWI53G0926, TWI39G1186, TWI09G0677, TWI12G0176, TWI53G1952, TWI14G1125, TWI73G0287, TWI77G0787, TWI38G1005, TWI53G2009, TWI09G0920, TWI56G0054, TWI39G0642, TWI63G0613, TWI31G0015, TWI75G0783, TWI14G0693, TWI32G0064,
TWI60G0531, TWI18G0031, TWI36G0586, TWI38G1150, TWI32G0667, TWI32G1087, TWI09G0655, TWI39G0401, TWI09G0633, TWI59G0129, TWI23G0402, TWI18G0559, TWI63G1530, TWI59G0709, TWI74G0515, TWI39G0897, TWI39G0402, TWI36G1101, TWI79G1086, TWI73G0296, TWI75G0473, TWI59G0450, TWI36G1485, TWI53G1769, TWI15G0197,
TWI12G1033, TWI32G0186, TWI34G0476, TWI34G0614, TWI73G0444, TWI36G0469, TWI60G1097, TWI12G1124, TWI59G0208, TWI12G0359, TWI75G1380, TWI81G0640, TWI73G1263, TWI38G1573, TWI31G1344, TWI74G1252, TWI77G0595, TWI74G1478, TWI12G1191, TWI79G1460, TWI34G0692, TWI75G1320, TWI75G1351, TWI59G0207

Cytochrome b6/f complex (14):
TWI23G0151, TWI36G0474, TWI34G0957, TWI12G0249, TWI56G1138, TWI38G1683, TWI39G0493, TWI39G0968, TWI81G0868, TWI09G1011, TWI53G1636, TWI18G0575, TWI36G1636, TWI63G0886

Cytb6/f to PS-I electron carriers (3):
TWI38G0719, TWI56G0334, TWI12G1003

Photosystem I (37):
TWI09G0405, TWI09G0987, TWI12G0784, TWI12G1021, TWI15G1189, TWI18G0472, TWI18G1321, TWI23G0432, TWI32G0368, TWI32G0485, TWI34G0416, TWI34G1334, TWI34G1801, TWI36G0015, TWI36G0025, TWI36G0913, TWI36G1139, TWI36G1337, TWI38G1372, TWI39G1159, TWI53G0112, TWI56G0797, TWI59G0010, TWI60G1350, TWI63G0027,
TWI63G0905, TWI63G1087, TWI63G1577, TWI73G0862, TWI73G0890, TWI73G1099, TWI75G0084, TWI75G0406, TWI75G1160, TWI75G1362, TWI79G1553, TWI81G0134

Linear electron flow (12):
TWI31G1005 TWI73G1098 TWI14G1113 TWI81G0344 TWI38G1484 TWI36G1420 TWI79G0480 TWI15G0426 TWI09G0643 TWI38G0513 TWI23G1206 TWI18G0640

Cyclic electron flow (4):
TWI60G0957, TWI81G0532, TWI53G1324, TWI73G1205

Chlororespiration (41):
TWI18G0485, TWI18G0796, TWI23G0201, TWI23G0443, TWI31G0094, TWI31G0118, TWI31G0907, TWI31G1096, TWI32G0362, TWI32G0868, TWI34G0215, TWI34G1052, TWI34G1642, TWI36G0295, TWI36G0749, TWI36G1079, TWI38G1172, TWI38G1768, TWI38G1816, TWI38G1826, TWI38G1933, TWI38G2032, TWI53G1242, TWI60G0367, TWI60G0442,
TWI60G0468, TWI60G1483, TWI60G1670, TWI63G1062, TWI63G1146, TWI63G1683, TWI73G0547, TWI74G0094, TWI74G0372, TWI75G0975, TWI75G1364, TWI77G0184, TWI77G0598, TWI79G0284, TWI79G0720, TWI81G0713

ATP synthase complex (13):
TWI31G0330, TWI32G1182, TWI34G0213, TWI34G0268, TWI34G0437, TWI34G0739, TWI34G0859, TWI34G1175, TWI38G0992, TWI38G1146, TWI59G0496, TWI63G1627, TWI77G0365

MapMan bin: Photosynthesis > photophosphorylation
Identifier: 1.1
Parent bin: Photosynthesis
Child terms with annotated genes: Photosynthesis > photophosphorylation > photosystem II (124); Photosynthesis > photophosphorylation > cytochrome b6/f complex (14); Photosynthesis > photophosphorylation > Cytb6/f to PS-I electron carriers (3); Photosynthesis > photophosphorylation > photosystem I (37); Photosynthesis > photophosphorylation > linear electron flow (12); Photosynthesis > photophosphorylation > cyclic electron flow (4); Photosynthesis > photophosphorylation > chlororespiration (41); Photosynthesis > photophosphorylation > ATP synthase complex (13)
